Pathway: ABC transporters - Kordia sp. SMS9
KEGG pathway kos02010
Organism: Kordia sp. SMS9 (Prokaryotes > Bacteria > Bacteroidota > Kordia)
Derived from the reference map by orthology, which does not show that the pathway is active here.
Class: Environmental Information Processing > Membrane transport

The ATP-binding cassette (ABC) transporters form one of the largest known protein families, and are widespread in bacteria, archaea, and eukaryotes. They couple ATP hydrolysis to active transport of a wide variety of substrates such as ions, sugars, lipids, sterols, peptides, proteins, and drugs. The structure of a prokaryotic ABC transporter usually consists of three components; typically two integral membrane proteins each having six transmembrane segments, two peripheral proteins that bind and hydrolyze ATP, and a periplasmic (or lipoprotein) substrate-binding protein. Many of the genes for the three components form operons as in fact observed in many bacterial and archaeal genomes. On the other hand, in a typical eukaryotic ABC transporter, the membrane spanning protein and the ATP-binding protein are fused, forming a multi-domain protein with the membrane-spanning domain (MSD) and the nucleotide-binding domain (NBD).

Interactions and regulation (reference wiring, genes placed by orthology)
- Lipopolysaccharide is linked to the complex of tagH + KORDIASMS9_03611 [wzm] (relation type not given).
- Lipoprotein is linked to the complex of lolD + lolE (relation type not given).
- Lipopolysaccharide is linked to the complex of lptB + lptG + KORDIASMS9_03072 [lptF] (relation type not given).
- Phospholipid is linked to the complex of mkl + mlaE + KORDIASMS9_03725 [mlaD]/KORDIASMS9_03008 [mlaD] (relation type not given).
- Zinc cation/Manganese/Fe2+ is linked to the complex of znuC + mntB + troA (relation type not given).

Genes
- KORDIASMS9_03725: MlaD protein [K02067]
- KORDIASMS9_03008: MlaD protein [K02067]
- mlaE (KORDIASMS9_00153): putative phospholipid ABC transporter permease protein MlaE [K02066]
- mlaE (KORDIASMS9_03010): putative phospholipid ABC transporter permease protein MlaE [K02066]
- mkl (KORDIASMS9_00154): putative ribonucleotide transport ATP-binding protein mkl [K02065]
- mkl (KORDIASMS9_03009): putative ribonucleotide transport ATP-binding protein mkl [K02065]
- troA (KORDIASMS9_01395): periplasmic zinc-binding protein TroA [K11707]
- mntB (KORDIASMS9_01398): manganese transport system membrane protein MntB [K11708]
- mntB (KORDIASMS9_01399): manganese transport system membrane protein MntB [K11709]
- znuC (KORDIASMS9_01396): high-affinity zinc uptake system ATP-binding protein ZnuC [K11710; EC 7.2.2.5]
- KORDIASMS9_03611: ABC-2 type transporter [K09690]
- tagH (KORDIASMS9_03610): teichoic acids export ATP-binding protein TagH [K09691; EC 7.5.2.14]
- lolE (KORDIASMS9_02993): lipoprotein-releasing system transmembrane protein LolE [K09808]
- lolE (KORDIASMS9_04719): lipoprotein-releasing system transmembrane protein LolE [K09808]
- lolE (KORDIASMS9_01093): lipoprotein-releasing system transmembrane protein LolE [K09808]
- lolD (KORDIASMS9_03863): lipoprotein-releasing system ATP-binding protein LolD [K09810; EC 7.6.2.-]
- lolD (KORDIASMS9_02992): lipoprotein-releasing system ATP-binding protein LolD [K09810; EC 7.6.2.-]
- KORDIASMS9_03072: putative permease YjgP/YjgQ family protein [K07091]
- lptG (KORDIASMS9_03121): lipopolysaccharide export system permease protein LptG [K11720]
- lptB (KORDIASMS9_01989): lipopolysaccharide export system ATP-binding protein LptB [K06861; EC 7.5.2.5]
- lptB (KORDIASMS9_03581): lipopolysaccharide export system ATP-binding protein LptB [K06861; EC 7.5.2.5]
- ftsX (KORDIASMS9_00637): cell division protein FtsX [K09811]
- ftsE (KORDIASMS9_04599): cell division ATP-binding protein FtsE [K09812]
- msbA (KORDIASMS9_04084): lipid A export ATP-binding/permease protein MsbA [K11085; EC 7.5.2.6]
- yheI (KORDIASMS9_03835): putative multidrug resistance ABC transporter ATP-binding/permease protein YheI [K18889]
- KORDIASMS9_04559: putative ABC transporter ATP-binding protein [K18890]
- bmrA (KORDIASMS9_04532): multidrug resistance ABC transporter ATP-binding/permease protein BmrA [K20344]
